L-valine biosynthesis in Flavobacterium succinicans

Class: Amino-acid biosynthesis. Proteins placed by automatic annotation (unreviewed entries).

Sub-pathway: L-valine from pyruvate
Step 1 of 4: acetolactate synthase (EC 2.2.1.6). Genes: SAMN05444143_106138 (A0A1I4WCR8), SAMN05444143_106139 (A0A1I4WD31)
  2 pyruvate + H(+) = (2S)-2-acetolactate + CO2 [RHEA:25249]
Step 2 of 4: ketol-acid reductoisomerase (NADP(+)) (EC 1.1.1.86); ketol-acid reductoisomerase [NAD(P)(+)] (EC 1.1.1.383). Genes: ilvC (SAMN05444143_106137, A0A1I4WCW8)
  (2R)-2,3-dihydroxy-3-methylbutanoate + NADP(+) = (2S)-2-acetolactate + NADPH + H(+) [RHEA:22068]
  (2R,3R)-2,3-dihydroxy-3-methylpentanoate + NADP(+) = (S)-2-ethyl-2-hydroxy-3-oxobutanoate + NADPH + H(+) [RHEA:13493]
Step 3 of 4: dihydroxy-acid dehydratase (EC 4.2.1.9). Genes: ilvD (SAMN05444143_106140, A0A1I4WE57)
  (2R,3R)-2,3-dihydroxy-3-methylpentanoate = (S)-3-methyl-2-oxopentanoate + H2O [RHEA:27694]
  (2R)-2,3-dihydroxy-3-methylbutanoate = 3-methyl-2-oxobutanoate + H2O [RHEA:24809]
Step 4 of 4: branched-chain-amino-acid transaminase (EC 2.6.1.42). Genes: SAMN05444143_102260 (A0A1I4TST6)
  L-isoleucine + 2-oxoglutarate = (S)-3-methyl-2-oxopentanoate + L-glutamate [RHEA:24801]
  L-leucine + 2-oxoglutarate = 4-methyl-2-oxopentanoate + L-glutamate [RHEA:18321]
  L-valine + 2-oxoglutarate = 3-methyl-2-oxobutanoate + L-glutamate [RHEA:24813]
